One subsystem of Path2Models BMID000000140260, a genome-scale metabolic model of Novosphingobium sp. PP1Y: 7 reactions and 30 genes.
The model assigns no subsystems; reactions are grouped by the KEGG pathway of their KEGG reaction, so a group may be only a fragment of its pathway. Arrows are two-way because the pipeline did not curate directions.

1. L-Glutamine amidohydrolase, EC 1.4.1.13, 1.4.7.1, 3.5.1.2, 3.5.1.38, 4.3.3.6, 6.3.5.4, 6.3.5.5
   H2O + L-glutamine zwitterion <-> NH4(+) + L-glutamate  (intracellular)
   Genes: PP1Y_AT30803 or PP1Y_AT5538 or MetaCyc_GJD2_4540_MONOMER or MetaCyc_GJD2_6_MONOMER or MetaCyc_GJD2_1562_MONOMER or MetaCyc_GJD2_2186_MONOMER or MetaCyc_GJD2_93_MONOMER or MetaCyc_GJD2_94_MONOMER or MetaCyc_GJD2_923_MONOMER or MetaCyc_GJD2_1749_MONOMER or MetaCyc_GJD2_2092_MONOMER or MetaCyc_GJD2_2191_MONOMER or MetaCyc_GJD2_2354_MONOMER or MetaCyc_GJD2_2356_MONOMER or MetaCyc_GJD2_2920_MONOMER
   KEGG R00256

2. L-glutamate:NAD+ oxidoreductase (deaminating), EC 1.4.1.2, 1.4.1.3, 1.4.1.4
   H2O + NAD(+) + L-glutamate <-> H(+) + NADH(2-) + NH4(+) + 2-oxoglutarate  (intracellular)
   Genes: PP1Y_AT6758 or PP1Y_AT6111 or PP1Y_AT35386 or PP1Y_AT877 or PP1Y_AT884 or MetaCyc_GJD2_653_MONOMER
   KEGG R00243

3. L-Glutamate:NADP+ oxidoreductase (deaminating), EC 1.4.1.13, 1.4.1.2, 1.4.1.3, 1.4.1.4
   H2O + NADP(+) + L-glutamate <-> H(+) + NH4(+) + 2-oxoglutarate + NADPH  (intracellular)
   Genes: PP1Y_AT6111 or PP1Y_AT35386 or PP1Y_AT6758 or PP1Y_AT877 or PP1Y_AT884 or MetaCyc_GJD2_6_MONOMER or MetaCyc_GJD2_2186_MONOMER or MetaCyc_GJD2_93_MONOMER or MetaCyc_GJD2_94_MONOMER or MetaCyc_GJD2_604_MONOMER or MetaCyc_GJD2_2191_MONOMER
   KEGG R00248

4. D-Glutamine amidohydrolase, EC 3.5.1.2, 3.5.1.35, 3.5.1.38
   NH4(+) + D-glutamate <-> D-glutamine + H2O  (intracellular)
   Genes: PP1Y_AT30803
   KEGG R01579

5. glutamate racemase, EC 5.1.1.3
   L-glutamate <-> D-glutamate  (intracellular)
   Genes: PP1Y_AT29905 or MetaCyc_GJD2_2833_MONOMER
   KEGG R00260

6. UDP-N-acetylmuramoyl-L-alanine:D-glutamate ligase(ADP-forming), EC 6.3.2.9
   H(+) + ADP + phosphate + UDP-N-acetylmuramoyl-L-alanyl-D-glutamate(4-) <-> UDP-N-acetylmuramoyl-L-alaninate(3-) + ATP + D-glutamate  (intracellular)
   Genes: PP1Y_AT7434 or MetaCyc_GJD2_714_MONOMER
   KEGG R02783

7. UDP-N-acetylmuramate:L-alanine ligase (ADP-forming), EC 6.3.2.8
   H(+) + UDP-N-acetylmuramoyl-L-alaninate(3-) + ADP + phosphate <-> ATP + L-alanine zwitterion + UDP-N-acetyl-alpha-D-muramate  (intracellular)
   Genes: PP1Y_AT21234 or PP1Y_AT7463 or MetaCyc_GJD2_717_MONOMER or MetaCyc_GJD2_2053_MONOMER
   KEGG R03193

Genes: PP1Y_AT6758, PP1Y_AT6111, PP1Y_AT35386, PP1Y_AT877, PP1Y_AT884, MetaCyc_GJD2_653_MONOMER, MetaCyc_GJD2_6_MONOMER, MetaCyc_GJD2_2186_MONOMER, MetaCyc_GJD2_93_MONOMER, MetaCyc_GJD2_94_MONOMER, MetaCyc_GJD2_604_MONOMER, MetaCyc_GJD2_2191_MONOMER, PP1Y_AT30803, PP1Y_AT5538, MetaCyc_GJD2_4540_MONOMER, MetaCyc_GJD2_1562_MONOMER, MetaCyc_GJD2_923_MONOMER, MetaCyc_GJD2_1749_MONOMER, MetaCyc_GJD2_2092_MONOMER, MetaCyc_GJD2_2354_MONOMER, MetaCyc_GJD2_2356_MONOMER, MetaCyc_GJD2_2920_MONOMER, PP1Y_AT21234, PP1Y_AT7463, MetaCyc_GJD2_717_MONOMER, MetaCyc_GJD2_2053_MONOMER, PP1Y_AT7434, MetaCyc_GJD2_714_MONOMER, PP1Y_AT29905, MetaCyc_GJD2_2833_MONOMER

Subsystem: D-Glutamine and D-glutamate metabolism